Protein biosynthesis > organelle machinery > plastidial ribosome
Erigeron canadensis, MapMan bin assignment (PLAZA 5.0)

Identifier: 17.7.2
Parent bin: Protein biosynthesis > organelle machinery
Child terms with annotated genes: Protein biosynthesis > organelle machinery > plastidial ribosome > large ribosomal subunit proteome (25); Protein biosynthesis > organelle machinery > plastidial ribosome > small ribosomal subunit proteome (17); Protein biosynthesis > organelle machinery > plastidial ribosome > plastidial ribosome-associated proteins (9)

Protein biosynthesis > organelle machinery > plastidial ribosome > large ribosomal subunit proteome (25):
- ECA074G0005
- ECA232G1287
- ECA232G2653
- ECA232G4208
- ECA233G2302
- ECA233G4023
- ECA234G0777
- ECA234G1716
- ECA234G2016
- ECA234G3762
- ECA234G3973
- ECA236G0551
- ECA236G1981
- ECA236G4677
- ECA238G0681
- ECA238G2753
- ECA238G3317
- ECA240G2852
- ECA240G3886
- ECA240G4288
- ECA246G4195
- ECA246G4410
- ECA247G2299
- ECA247G2743
- ECA248G3182

Protein biosynthesis > organelle machinery > plastidial ribosome > small ribosomal subunit proteome (17):
- ECA074G0002
- ECA074G0004
- ECA074G0005
- ECA169G0005
- ECA233G0129
- ECA233G1351
- ECA233G5643
- ECA233G6062
- ECA234G0345
- ECA234G4106
- ECA236G0613
- ECA236G3692
- ECA238G3418
- ECA238G3857
- ECA240G4731
- ECA246G2564
- ECA246G3163

Protein biosynthesis > organelle machinery > plastidial ribosome > plastidial ribosome-associated proteins (9):
- ECA232G2160
- ECA233G1277
- ECA234G3975
- ECA236G3460
- ECA238G1302
- ECA240G1876
- ECA240G4225
- ECA246G4623
- ECA248G0902
